Protein lipoylation via exogenous pathway in Serendipita indica DSM 11827

Class: Protein modification. Proteins placed by automatic annotation (unreviewed entries).

Other members. Genes: PIIN_00248 (G4T5G2)
